Fatty acid synthesis in Aeromonas bestiarum
Subsystem of Aeromonas_bestiarum_S27_bc27_testmultiplegenomes (TheMEMOLab/SalmonMicrobialGenomeAtlas_SMGA), a genome-scale metabolic model of Aeromonas bestiarum. It holds 82 reactions and 28 genes.

- 10-methyl-3-hydroxy-dodecanoyl-ACP → 10-methyl-trans-dodec-2-enoyl-ACP + H2O in the cytosol. 10-methyl-3-hydroxy-dodecanoyl-ACP hydro-lyase, encoded by Aeromonas_bestiarum_S27_bc27__testmultiplegenomes.RAST.CDS.1881 or Aeromonas_bestiarum_S27_bc27__testmultiplegenomes.RAST.CDS.760.
- 11-methyl-3-hydroxy-dodecanoyl-ACP → 11-methyl-trans-dodec-2-enoyl-ACP + H2O in the cytosol. 11-methyl-3-hydroxy-dodecanoyl-ACP hydro-lyase, encoded by Aeromonas_bestiarum_S27_bc27__testmultiplegenomes.RAST.CDS.760 or Aeromonas_bestiarum_S27_bc27__testmultiplegenomes.RAST.CDS.1881.
- (R)-3-hydroxy-cis-dodec-5-enoyl-[acyl-carrier protein] → H2O + trans-3-cis-5-dodecenoyl-[acyl-carrier protein] in the cytosol. 3-hydroxyacyl-[acyl-carrier-protein] dehydratase (n-C12:1) (EC 4.2.1.61), encoded by Aeromonas_bestiarum_S27_bc27__testmultiplegenomes.RAST.CDS.760 or Aeromonas_bestiarum_S27_bc27__testmultiplegenomes.RAST.CDS.1881.
- 12-methyl-3-hydroxy-tetra-decanoyl-ACP → 12-methyl-trans-tetra-dec-2-enoyl-ACP + H2O in the cytosol. 12-methyl-3-hydroxy-tetra-decanoyl-ACP hydro-lyase, encoded by Aeromonas_bestiarum_S27_bc27__testmultiplegenomes.RAST.CDS.760.
- 13-methyl-3-hydroxy-tetra-decanoyl-ACP → 13-methyl-trans-tetra-dec-2-enoyl-ACP + H2O in the cytosol. 13-methyl-3-hydroxy-tetra-decanoyl-ACP hydro-lyase, encoded by Aeromonas_bestiarum_S27_bc27__testmultiplegenomes.RAST.CDS.760.
- (R)-3-hydroxy-cis-myristol-7-eoyl-[acyl-carrier protein] → H2O + trans-3-cis-7-myristoleoyl-[acyl-carrier protein] in the cytosol. 3-hydroxyacyl-[acyl-carrier-protein] dehydratase (n-C14:1) (EC 4.2.1.61), encoded by Aeromonas_bestiarum_S27_bc27__testmultiplegenomes.RAST.CDS.1881 or Aeromonas_bestiarum_S27_bc27__testmultiplegenomes.RAST.CDS.760.
- 14-methyl-3-hydroxy-hexa-decanoyl-ACP → 14-methyl-trans-hexa-dec-2-enoyl-ACP + H2O in the cytosol. 14-methyl-3-hydroxy-hexa-decanoyl-ACP hydro-lyase, encoded by Aeromonas_bestiarum_S27_bc27__testmultiplegenomes.RAST.CDS.1881 or Aeromonas_bestiarum_S27_bc27__testmultiplegenomes.RAST.CDS.760.
- 15-methyl-3-hydroxy-hexa-decanoyl-ACP → 15-methyl-trans-hexa-dec-2-enoyl-ACP + H2O in the cytosol. 15-methyl-3-hydroxy-hexa-decanoyl-ACP hydro-lyase, encoded by Aeromonas_bestiarum_S27_bc27__testmultiplegenomes.RAST.CDS.760 or Aeromonas_bestiarum_S27_bc27__testmultiplegenomes.RAST.CDS.1881.
- (R)-3-hydroxy-cis-palm-9-eoyl-[acyl-carrier protein] → H2O + trans-3-cis-9-palmitoleoyl-[acyl-carrier protein] in the cytosol. 3-hydroxyacyl-[acyl-carrier-protein] dehydratase (n-C16:1) (EC 4.2.1.61), encoded by Aeromonas_bestiarum_S27_bc27__testmultiplegenomes.RAST.CDS.760.
- (R)-3-hydroxy-cis-vacc-11-enoyl-[acyl-carrier protein] → H2O + trans-3-cis-11-vacceoyl-[acyl-carrier protein] in the cytosol. 3-hydroxyacyl-[acyl-carrier-protein] dehydratase (n-C18:1) (EC 4.2.1.61), encoded by Aeromonas_bestiarum_S27_bc27__testmultiplegenomes.RAST.CDS.760.
- 4-methyl-3-hydroxy-hexanoyl-ACP → 4-methyl-trans-hex-2-enoyl-ACP + H2O in the cytosol. 4-methyl-3-hydroxy-hexanoyl-ACP hydro-lyase, encoded by Aeromonas_bestiarum_S27_bc27__testmultiplegenomes.RAST.CDS.1881 or Aeromonas_bestiarum_S27_bc27__testmultiplegenomes.RAST.CDS.760.
- 5-methyl-3-hydroxy-hexanoyl-ACP → 5-methyl-trans-hex-2-enoyl-ACP + H2O in the cytosol. 5-methyl-3-hydroxy-hexanoyl-ACP hydro-lyase, encoded by Aeromonas_bestiarum_S27_bc27__testmultiplegenomes.RAST.CDS.1881 or Aeromonas_bestiarum_S27_bc27__testmultiplegenomes.RAST.CDS.760.
- 6-methyl-3-hydroxy-octanoyl-ACP → 6-methyl-trans-oct-2-enoyl-ACP + H2O in the cytosol. 6-methyl-3-hydroxy-octanoyl-ACP hydro-lyase, encoded by Aeromonas_bestiarum_S27_bc27__testmultiplegenomes.RAST.CDS.760.
- 7-methyl-3-hydroxy-octanoyl-ACP → 7-methyl-trans-oct-2-enoyl-ACP + H2O in the cytosol. 7-methyl-3-hydroxy-octanoyl-ACP hydro-lyase, encoded by Aeromonas_bestiarum_S27_bc27__testmultiplegenomes.RAST.CDS.1881 or Aeromonas_bestiarum_S27_bc27__testmultiplegenomes.RAST.CDS.760.
- 8-methyl-3-hydroxy-decanoyl-ACP → 8-methyl-trans-dec-2-enoyl-ACP + H2O in the cytosol. 8-methyl-3-hydroxy-decanoyl-ACP hydro-lyase, encoded by Aeromonas_bestiarum_S27_bc27__testmultiplegenomes.RAST.CDS.760.
- 9-methyl-3-hydroxy-decanoyl-ACP → 9-methyl-trans-dec-2-enoyl-ACP + H2O in the cytosol. 9-methyl-3-hydroxy-decanoyl-ACP hydro-lyase, encoded by Aeromonas_bestiarum_S27_bc27__testmultiplegenomes.RAST.CDS.760.
- FAD + Hexanoyl-CoA (n-C6:0CoA) ⇌ FADH2 + trans-Hex-2-enoyl-CoA in the cytosol. acyl-CoA dehydrogenase (hexanoyl-CoA) (EC 1.3.99.3), encoded by Aeromonas_bestiarum_S27_bc27__testmultiplegenomes.RAST.CDS.1734 or Aeromonas_bestiarum_S27_bc27__testmultiplegenomes.RAST.CDS.4675.
- (S)-3-Hydroxyhexanoyl-CoA ⇌ H2O + trans-Hex-2-enoyl-CoA in the cytosol. 3-hydroxyacyl-CoA dehydratase (3-hydroxyhexanoyl-CoA) (EC 4.2.1.17, 4.2.1.74), encoded by Aeromonas_bestiarum_S27_bc27__testmultiplegenomes.RAST.CDS.966 or (Aeromonas_bestiarum_S27_bc27__testmultiplegenomes.RAST.CDS.982 or Aeromonas_bestiarum_S27_bc27__testmultiplegenomes.RAST.CDS.563 or Aeromonas_bestiarum_S27_bc27__testmultiplegenomes.RAST.CDS.3204 or Aeromonas_bestiarum_S27_bc27__testmultiplegenomes.RAST.CDS.2413).
- FAD + Octanoyl-CoA (n-C8:0CoA) ⇌ FADH2 + trans-Oct-2-enoyl-CoA in the cytosol. acyl-CoA dehydrogenase (octanoyl-CoA) (EC 1.3.3.6, 1.3.8.7, 1.3.8.8), encoded by Aeromonas_bestiarum_S27_bc27__testmultiplegenomes.RAST.CDS.1734 or Aeromonas_bestiarum_S27_bc27__testmultiplegenomes.RAST.CDS.4675.
- (S)-3-Hydroxyoctanoyl-CoA ⇌ H2O + trans-Oct-2-enoyl-CoA in the cytosol. 3-hydroxyacyl-CoA dehydratase (3-hydroxyoctanoyl-CoA) (EC 4.2.1.17, 4.2.1.74), encoded by (Aeromonas_bestiarum_S27_bc27__testmultiplegenomes.RAST.CDS.2413 or Aeromonas_bestiarum_S27_bc27__testmultiplegenomes.RAST.CDS.3204 or Aeromonas_bestiarum_S27_bc27__testmultiplegenomes.RAST.CDS.563 or Aeromonas_bestiarum_S27_bc27__testmultiplegenomes.RAST.CDS.982) or Aeromonas_bestiarum_S27_bc27__testmultiplegenomes.RAST.CDS.966.
- Decanoyl-CoA (n-C10:0CoA) + FAD ⇌ trans-Dec-2-enoyl-CoA + FADH2 in the cytosol. acyl-CoA dehydrogenase (decanoyl-CoA) (EC 1.3.99.3), encoded by Aeromonas_bestiarum_S27_bc27__testmultiplegenomes.RAST.CDS.1734 or Aeromonas_bestiarum_S27_bc27__testmultiplegenomes.RAST.CDS.4675.
- (S)-3-Hydroxydecanoyl-CoA ⇌ trans-Dec-2-enoyl-CoA + H2O in the cytosol. 3-hydroxyacyl-CoA dehydratase (3-hydroxydecanoyl-CoA) (EC 4.2.1.17, 4.2.1.74), encoded by (Aeromonas_bestiarum_S27_bc27__testmultiplegenomes.RAST.CDS.982 or Aeromonas_bestiarum_S27_bc27__testmultiplegenomes.RAST.CDS.2413 or Aeromonas_bestiarum_S27_bc27__testmultiplegenomes.RAST.CDS.3204 or Aeromonas_bestiarum_S27_bc27__testmultiplegenomes.RAST.CDS.563) or Aeromonas_bestiarum_S27_bc27__testmultiplegenomes.RAST.CDS.966.
- Dodecanoyl-CoA (n-C12:0CoA) + FAD ⇌ trans-Dodec-2-enoyl-CoA + FADH2 in the cytosol. acyl-CoA dehydrogenase (dodecanoyl-CoA) (EC 1.3.3.6, 1.3.8.7, 1.3.8.8), encoded by Aeromonas_bestiarum_S27_bc27__testmultiplegenomes.RAST.CDS.1734.
- (S)-3-Hydroxydodecanoyl-CoA ⇌ trans-Dodec-2-enoyl-CoA + H2O in the cytosol. 3-hydroxyacyl-CoA dehydratase (3-hydroxydodecanoyl-CoA) (EC 4.2.1.17, 4.2.1.74), encoded by (Aeromonas_bestiarum_S27_bc27__testmultiplegenomes.RAST.CDS.982 or Aeromonas_bestiarum_S27_bc27__testmultiplegenomes.RAST.CDS.2413 or Aeromonas_bestiarum_S27_bc27__testmultiplegenomes.RAST.CDS.563 or Aeromonas_bestiarum_S27_bc27__testmultiplegenomes.RAST.CDS.3204) or Aeromonas_bestiarum_S27_bc27__testmultiplegenomes.RAST.CDS.966.
- 2-Methylprop-2-enoyl-CoA + H2O → (S)-3-Hydroxyisobutyryl-CoA in the cytosol. 3-hydroxyacyl-CoA dehydratase (3-hydroxyisobutyryl-CoA) (EC 4.2.1.17), encoded by Aeromonas_bestiarum_S27_bc27__testmultiplegenomes.RAST.CDS.3204 or Aeromonas_bestiarum_S27_bc27__testmultiplegenomes.RAST.CDS.563 or Aeromonas_bestiarum_S27_bc27__testmultiplegenomes.RAST.CDS.2413 or Aeromonas_bestiarum_S27_bc27__testmultiplegenomes.RAST.CDS.982.
- (R)-3-hydroxybutanoyl-CoA(4-) ⇌ crotonoyl-CoA(4-) + H2O in the cytosol. 3-hydroxyacyl-CoA ((R)-3-hydroxybutanoyl-CoA), encoded by Aeromonas_bestiarum_S27_bc27__testmultiplegenomes.RAST.CDS.1057.
- (S)-3-hydroxybutanoyl-CoA(4-) ⇌ crotonoyl-CoA(4-) + H2O in the cytosol. 3-hydroxyacyl-CoA dehydratase (3-hydroxybutanoyl-CoA) (EC 4.2.1.150, 4.2.1.17, 4.2.1.55), encoded by (Aeromonas_bestiarum_S27_bc27__testmultiplegenomes.RAST.CDS.563 or Aeromonas_bestiarum_S27_bc27__testmultiplegenomes.RAST.CDS.3204 or Aeromonas_bestiarum_S27_bc27__testmultiplegenomes.RAST.CDS.2413 or Aeromonas_bestiarum_S27_bc27__testmultiplegenomes.RAST.CDS.982) or Aeromonas_bestiarum_S27_bc27__testmultiplegenomes.RAST.CDS.966.
- (S)-3-Hydroxytetradecanoyl-CoA ⇌ H2O + trans-Tetradec-2-enoyl-CoA in the cytosol. 3-hydroxyacyl-CoA dehydratase (3-hydroxytetradecanoyl-CoA) (EC 4.2.1.17, 4.2.1.74), encoded by (Aeromonas_bestiarum_S27_bc27__testmultiplegenomes.RAST.CDS.563 or Aeromonas_bestiarum_S27_bc27__testmultiplegenomes.RAST.CDS.3204 or Aeromonas_bestiarum_S27_bc27__testmultiplegenomes.RAST.CDS.2413 or Aeromonas_bestiarum_S27_bc27__testmultiplegenomes.RAST.CDS.982) or Aeromonas_bestiarum_S27_bc27__testmultiplegenomes.RAST.CDS.966.
- FAD + Tetradecanoyl-CoA (n-C14:0CoA) ⇌ FADH2 + trans-Tetradec-2-enoyl-CoA in the cytosol. acyl-CoA dehydrogenase (tetradecanoyl-CoA) (EC 1.3.3.6, 1.3.8.7, 1.3.8.8), encoded by Aeromonas_bestiarum_S27_bc27__testmultiplegenomes.RAST.CDS.1734 or Aeromonas_bestiarum_S27_bc27__testmultiplegenomes.RAST.CDS.4675.
- (S)-3-Hydroxyhexadecanoyl-CoA ⇌ H2O + trans-Hexadec-2-enoyl-CoA in the cytosol. 3-hydroxyacyl-CoA dehydratase (3-hydroxyhexadecanoyl-CoA) (EC 4.2.1.17, 4.2.1.74), encoded by (Aeromonas_bestiarum_S27_bc27__testmultiplegenomes.RAST.CDS.982 or Aeromonas_bestiarum_S27_bc27__testmultiplegenomes.RAST.CDS.3204 or Aeromonas_bestiarum_S27_bc27__testmultiplegenomes.RAST.CDS.563 or Aeromonas_bestiarum_S27_bc27__testmultiplegenomes.RAST.CDS.2413) or Aeromonas_bestiarum_S27_bc27__testmultiplegenomes.RAST.CDS.966.
- FAD + Palmitoyl-CoA (n-C16:0CoA) ⇌ FADH2 + trans-Hexadec-2-enoyl-CoA in the cytosol. acyl-CoA dehydrogenase (hexadecanoyl-CoA) (EC 1.3.3.6, 1.3.8.7, 1.3.8.8), encoded by Aeromonas_bestiarum_S27_bc27__testmultiplegenomes.RAST.CDS.1734 or Aeromonas_bestiarum_S27_bc27__testmultiplegenomes.RAST.CDS.4675.
- 2-methylcrotonoyl-CoA(4-) + H2O ⇌ (2S,3S)-3-hydroxy-2-methylbutanoyl-CoA(4-) in the cytosol. 2-Methylprop-2-enoyl-CoA (2-Methylbut-2-enoyl-CoA), encoded by Aeromonas_bestiarum_S27_bc27__testmultiplegenomes.RAST.CDS.563 or Aeromonas_bestiarum_S27_bc27__testmultiplegenomes.RAST.CDS.3204 or Aeromonas_bestiarum_S27_bc27__testmultiplegenomes.RAST.CDS.2413 or Aeromonas_bestiarum_S27_bc27__testmultiplegenomes.RAST.CDS.982.
- (2S,3S)-3-hydroxy-2-methylbutanoyl-CoA(4-) + NAD+ ⇌ 2-methylacetoacetyl-CoA(4-) + H+ + NADH in the cytosol. 3-hydroxyacyl-CoA dehydrogenase (2-Methylacetoacetyl-CoA) (EC 1.1.1.178, 1.1.1.35), encoded by Aeromonas_bestiarum_S27_bc27__testmultiplegenomes.RAST.CDS.563 or Aeromonas_bestiarum_S27_bc27__testmultiplegenomes.RAST.CDS.3204.
- ATP + CoA + tetradecanoate (n-C14:0) → AMP + Diphosphate + Tetradecanoyl-CoA (n-C14:0CoA) in the cytosol. Fatty-Acid- Coenzyme A Ligase (Tetradecanoate), encoded by Aeromonas_bestiarum_S27_bc27__testmultiplegenomes.RAST.CDS.4067 or Aeromonas_bestiarum_S27_bc27__testmultiplegenomes.RAST.CDS.4233 or Aeromonas_bestiarum_S27_bc27__testmultiplegenomes.RAST.CDS.608 or Aeromonas_bestiarum_S27_bc27__testmultiplegenomes.RAST.CDS.3842 or Aeromonas_bestiarum_S27_bc27__testmultiplegenomes.RAST.CDS.518 or Aeromonas_bestiarum_S27_bc27__testmultiplegenomes.RAST.CDS.609.
- ATP + CoA + Hexadecanoate (n-C16:0) → AMP + Palmitoyl-CoA (n-C16:0CoA) + Diphosphate in the cytosol. C160 Fatty Acid Activation, encoded by Aeromonas_bestiarum_S27_bc27__testmultiplegenomes.RAST.CDS.3842 or Aeromonas_bestiarum_S27_bc27__testmultiplegenomes.RAST.CDS.518 or Aeromonas_bestiarum_S27_bc27__testmultiplegenomes.RAST.CDS.609 or Aeromonas_bestiarum_S27_bc27__testmultiplegenomes.RAST.CDS.4067 or Aeromonas_bestiarum_S27_bc27__testmultiplegenomes.RAST.CDS.4233 or Aeromonas_bestiarum_S27_bc27__testmultiplegenomes.RAST.CDS.608.
- ATP + CoA + Hexadecenoate (n-C16:1) ⇌ AMP + Hexadecenoyl-CoA (n-C16:1CoA) + Diphosphate in the cytosol. Fatty-Acid- Coenzyme A Ligase (Hexadecenoate), encoded by Aeromonas_bestiarum_S27_bc27__testmultiplegenomes.RAST.CDS.608 or Aeromonas_bestiarum_S27_bc27__testmultiplegenomes.RAST.CDS.4233 or Aeromonas_bestiarum_S27_bc27__testmultiplegenomes.RAST.CDS.4067 or Aeromonas_bestiarum_S27_bc27__testmultiplegenomes.RAST.CDS.518 or Aeromonas_bestiarum_S27_bc27__testmultiplegenomes.RAST.CDS.609 or Aeromonas_bestiarum_S27_bc27__testmultiplegenomes.RAST.CDS.3842.
- ATP + CoA + octadecanoate (n-C18:0) → AMP + Diphosphate + Stearoyl-CoA (n-C18:0CoA) in the cytosol. C180 Fatty Acid Activation, encoded by Aeromonas_bestiarum_S27_bc27__testmultiplegenomes.RAST.CDS.4067 or Aeromonas_bestiarum_S27_bc27__testmultiplegenomes.RAST.CDS.4233 or Aeromonas_bestiarum_S27_bc27__testmultiplegenomes.RAST.CDS.608 or Aeromonas_bestiarum_S27_bc27__testmultiplegenomes.RAST.CDS.3842 or Aeromonas_bestiarum_S27_bc27__testmultiplegenomes.RAST.CDS.609 or Aeromonas_bestiarum_S27_bc27__testmultiplegenomes.RAST.CDS.518.
- ATP + CoA + octadecenoate (n-C18:1) → AMP + Octadecenoyl-CoA (n-C18:1CoA) + Diphosphate in the cytosol. C181 Fatty Acid Activation, encoded by Aeromonas_bestiarum_S27_bc27__testmultiplegenomes.RAST.CDS.608 or Aeromonas_bestiarum_S27_bc27__testmultiplegenomes.RAST.CDS.4067 or Aeromonas_bestiarum_S27_bc27__testmultiplegenomes.RAST.CDS.4233 or Aeromonas_bestiarum_S27_bc27__testmultiplegenomes.RAST.CDS.518 or Aeromonas_bestiarum_S27_bc27__testmultiplegenomes.RAST.CDS.609 or Aeromonas_bestiarum_S27_bc27__testmultiplegenomes.RAST.CDS.3842.
- ATP + CoA + Fatty acid (Anteiso-C15:0) ⇌ fa4coa,Anteiso-C15:0 CoA Anteisopentadecanoyl-CoA + AMP + Diphosphate in the cytosol. fatty-acid--CoA ligase (ANTEISO15), encoded by Aeromonas_bestiarum_S27_bc27__testmultiplegenomes.RAST.CDS.3842 or Aeromonas_bestiarum_S27_bc27__testmultiplegenomes.RAST.CDS.609 or Aeromonas_bestiarum_S27_bc27__testmultiplegenomes.RAST.CDS.518 or Aeromonas_bestiarum_S27_bc27__testmultiplegenomes.RAST.CDS.4067 or Aeromonas_bestiarum_S27_bc27__testmultiplegenomes.RAST.CDS.4233 or Aeromonas_bestiarum_S27_bc27__testmultiplegenomes.RAST.CDS.608.
- ATP + CoA + Fatty acid (Anteiso-C17:0) ⇌ fa12coa,Anteiso-C17:0 CoA Anteisoheptadecanoyl-CoA + AMP + Diphosphate in the cytosol. fatty-acid--CoA ligase (ANTEISO17), encoded by Aeromonas_bestiarum_S27_bc27__testmultiplegenomes.RAST.CDS.3842 or Aeromonas_bestiarum_S27_bc27__testmultiplegenomes.RAST.CDS.518 or Aeromonas_bestiarum_S27_bc27__testmultiplegenomes.RAST.CDS.609 or Aeromonas_bestiarum_S27_bc27__testmultiplegenomes.RAST.CDS.4067 or Aeromonas_bestiarum_S27_bc27__testmultiplegenomes.RAST.CDS.4233 or Aeromonas_bestiarum_S27_bc27__testmultiplegenomes.RAST.CDS.608.
- ATP + CoA + Fatty acid (Iso-C14:0) ⇌ AMP + fa1coa,Iso-C14:0 CoA Isotetradecanoyl-CoA + Diphosphate in the cytosol. fatty-acid--CoA ligase (ISO14), encoded by Aeromonas_bestiarum_S27_bc27__testmultiplegenomes.RAST.CDS.3842 or Aeromonas_bestiarum_S27_bc27__testmultiplegenomes.RAST.CDS.518 or Aeromonas_bestiarum_S27_bc27__testmultiplegenomes.RAST.CDS.609 or Aeromonas_bestiarum_S27_bc27__testmultiplegenomes.RAST.CDS.4233 or Aeromonas_bestiarum_S27_bc27__testmultiplegenomes.RAST.CDS.4067 or Aeromonas_bestiarum_S27_bc27__testmultiplegenomes.RAST.CDS.608.
- ATP + CoA + Fatty acid (Iso-C15:0) ⇌ AMP + fa3coa,Iso-C15:0 CoA Isopentadecanoyl-CoA + Diphosphate in the cytosol. fatty-acid--CoA ligase (ISO15), encoded by Aeromonas_bestiarum_S27_bc27__testmultiplegenomes.RAST.CDS.4067 or Aeromonas_bestiarum_S27_bc27__testmultiplegenomes.RAST.CDS.4233 or Aeromonas_bestiarum_S27_bc27__testmultiplegenomes.RAST.CDS.608 or Aeromonas_bestiarum_S27_bc27__testmultiplegenomes.RAST.CDS.3842 or Aeromonas_bestiarum_S27_bc27__testmultiplegenomes.RAST.CDS.518 or Aeromonas_bestiarum_S27_bc27__testmultiplegenomes.RAST.CDS.609.
- ATP + CoA + Fatty acid (iso-C16:0) ⇌ AMP + fa6coa,Iso-C16:0 CoA Isohexadecanoyl-CoA + Diphosphate in the cytosol. fatty-acid--CoA ligase (ISO16), encoded by Aeromonas_bestiarum_S27_bc27__testmultiplegenomes.RAST.CDS.609 or Aeromonas_bestiarum_S27_bc27__testmultiplegenomes.RAST.CDS.518 or Aeromonas_bestiarum_S27_bc27__testmultiplegenomes.RAST.CDS.3842 or Aeromonas_bestiarum_S27_bc27__testmultiplegenomes.RAST.CDS.608 or Aeromonas_bestiarum_S27_bc27__testmultiplegenomes.RAST.CDS.4067 or Aeromonas_bestiarum_S27_bc27__testmultiplegenomes.RAST.CDS.4233.
- ATP + CoA + Fatty acid (Iso-C17:0) ⇌ AMP + fa11coa, Iso-C17:0 CoA Isoheptadecanoyl-CoA + Diphosphate in the cytosol. fatty-acid--CoA ligase (ISO17), encoded by Aeromonas_bestiarum_S27_bc27__testmultiplegenomes.RAST.CDS.3842 or Aeromonas_bestiarum_S27_bc27__testmultiplegenomes.RAST.CDS.518 or Aeromonas_bestiarum_S27_bc27__testmultiplegenomes.RAST.CDS.609 or Aeromonas_bestiarum_S27_bc27__testmultiplegenomes.RAST.CDS.4233 or Aeromonas_bestiarum_S27_bc27__testmultiplegenomes.RAST.CDS.4067 or Aeromonas_bestiarum_S27_bc27__testmultiplegenomes.RAST.CDS.608.
- Acetoacetyl-CoA + H+ + NADH ⇌ (S)-3-hydroxybutanoyl-CoA(4-) + NAD+ in the cytosol. 3-hydroxyacyl-CoA dehydrogenase (acetoacetyl-CoA) (EC 1.1.1.35), encoded by (Aeromonas_bestiarum_S27_bc27__testmultiplegenomes.RAST.CDS.3204 or Aeromonas_bestiarum_S27_bc27__testmultiplegenomes.RAST.CDS.563) or (Aeromonas_bestiarum_S27_bc27__testmultiplegenomes.RAST.CDS.2413 or Aeromonas_bestiarum_S27_bc27__testmultiplegenomes.RAST.CDS.563 or Aeromonas_bestiarum_S27_bc27__testmultiplegenomes.RAST.CDS.3204 or Aeromonas_bestiarum_S27_bc27__testmultiplegenomes.RAST.CDS.982).
- 3-Oxohexanoyl-CoA + H+ + NADH ⇌ (S)-3-Hydroxyhexanoyl-CoA + NAD+ in the cytosol. 3-hydroxyacyl-CoA dehydrogenase (3-oxohexanoyl-CoA) (EC 1.1.1.211, 1.1.1.35), encoded by Aeromonas_bestiarum_S27_bc27__testmultiplegenomes.RAST.CDS.563 or Aeromonas_bestiarum_S27_bc27__testmultiplegenomes.RAST.CDS.3204.
- (3S)-3-Hydroxyadipyl-CoA + NAD+ → H+ + NADH + 3-Oxoadipyl-CoA in the cytosol. 3-hydroxyadipyl-CoA dehydrogenase (NADH) (EC 1.1.1.157, 1.1.1.35), encoded by Aeromonas_bestiarum_S27_bc27__testmultiplegenomes.RAST.CDS.563 or Aeromonas_bestiarum_S27_bc27__testmultiplegenomes.RAST.CDS.3204.
- Acetyl-ACP + H+ + Malonyl-[acyl-carrier protein] → acyl carrier protein + Acetoacetyl-ACP + CO2 in the cytosol. beta-ketoacyl-ACP synthase (EC 2.3.1.-, 2.3.1.179, 2.3.1.180), encoded by Aeromonas_bestiarum_S27_bc27__testmultiplegenomes.RAST.CDS.431 or Aeromonas_bestiarum_S27_bc27__testmultiplegenomes.RAST.CDS.2163 or Aeromonas_bestiarum_S27_bc27__testmultiplegenomes.RAST.CDS.727 or Aeromonas_bestiarum_S27_bc27__testmultiplegenomes.RAST.CDS.2166 or Aeromonas_bestiarum_S27_bc27__testmultiplegenomes.RAST.CDS.2179.
- acyl carrier protein + ATP + tetradecenoate (n-C14:1) → AMP + Diphosphate + cis-tetradec-7-enoyl-[acyl-carrier protein] (n-C14:1) in the cytosol. acyl-[acyl-carrier-protein] synthetase  (n-C14:1) (EC 6.2.1.20), encoded by Aeromonas_bestiarum_S27_bc27__testmultiplegenomes.RAST.CDS.2177 or Aeromonas_bestiarum_S27_bc27__testmultiplegenomes.RAST.CDS.726 or Aeromonas_bestiarum_S27_bc27__testmultiplegenomes.RAST.CDS.2176.
- acyl carrier protein + ATP + Hexadecenoate (n-C16:1) → AMP + cis-hexadec-9-enoyl-[acyl-carrier protein] (n-C16:1) + Diphosphate in the cytosol. acyl-[acyl-carrier-protein] synthetase  (n-C16:1), encoded by Aeromonas_bestiarum_S27_bc27__testmultiplegenomes.RAST.CDS.2177 or Aeromonas_bestiarum_S27_bc27__testmultiplegenomes.RAST.CDS.2176 or Aeromonas_bestiarum_S27_bc27__testmultiplegenomes.RAST.CDS.726.
- acyl carrier protein + ATP + laurate → AMP + Dodecanoyl-ACP (n-C12:0ACP) + Diphosphate in the cytosol. acyl-[acyl-carrier-protein] synthetase  (n-C12:0) (EC 6.2.1.), encoded by Aeromonas_bestiarum_S27_bc27__testmultiplegenomes.RAST.CDS.726 or Aeromonas_bestiarum_S27_bc27__testmultiplegenomes.RAST.CDS.2176 or Aeromonas_bestiarum_S27_bc27__testmultiplegenomes.RAST.CDS.2177.
- Dodecanoyl-ACP (n-C12:0ACP) + H+ + Malonyl-[acyl-carrier protein] → 3-Oxotetradecanoyl-[acyl-carrier protein] + acyl carrier protein + CO2 in the cytosol. 3-oxoacyl-[acyl-carrier-protein] synthase (n-C14:0) (EC 2.3.1.86), encoded by Aeromonas_bestiarum_S27_bc27__testmultiplegenomes.RAST.CDS.431 or Aeromonas_bestiarum_S27_bc27__testmultiplegenomes.RAST.CDS.727 or Aeromonas_bestiarum_S27_bc27__testmultiplegenomes.RAST.CDS.2166 or Aeromonas_bestiarum_S27_bc27__testmultiplegenomes.RAST.CDS.2179.
- 3-Oxotetradecanoyl-[acyl-carrier protein] + H+ + NADPH ⇌ (R)-3-Hydroxytetradecanoyl-[acyl-carrier protein] + NADP+ in the cytosol. 3-oxoacyl-[acyl-carrier-protein] reductase (n-C14:0) (EC 1.1.1.100, 2.3.1.-, 2.3.1.85), encoded by Aeromonas_bestiarum_S27_bc27__testmultiplegenomes.RAST.CDS.725.
- (R)-3-Hydroxytetradecanoyl-[acyl-carrier protein] → H2O + trans-Tetradec-2-enoyl-[acyl-carrier protein] in the cytosol. 3-hydroxyacyl-[acyl-carrier-protein] dehydratase (n-C14:0) (EC 2.3.1.-, 2.3.1.85, 2.3.1.86), encoded by Aeromonas_bestiarum_S27_bc27__testmultiplegenomes.RAST.CDS.760.
- H+ + NADH + trans-Tetradec-2-enoyl-[acyl-carrier protein] → Myristoyl-ACP (n-C14:0ACP) + NAD+ in the cytosol. enoyl-[acyl-carrier-protein] reductase (NADH) (n-C14:0) (EC 2.3.1.-), encoded by Aeromonas_bestiarum_S27_bc27__testmultiplegenomes.RAST.CDS.1142 or Aeromonas_bestiarum_S27_bc27__testmultiplegenomes.RAST.CDS.3042.
- H+ + Malonyl-[acyl-carrier protein] + Myristoyl-ACP (n-C14:0ACP) → 3-Oxohexadecanoyl-[acyl-carrier protein] + acyl carrier protein + CO2 in the cytosol. 3-oxoacyl-[acyl-carrier-protein] synthase (n-C16:0) (EC 2.3.1.86), encoded by Aeromonas_bestiarum_S27_bc27__testmultiplegenomes.RAST.CDS.431 or Aeromonas_bestiarum_S27_bc27__testmultiplegenomes.RAST.CDS.2163 or Aeromonas_bestiarum_S27_bc27__testmultiplegenomes.RAST.CDS.727 or Aeromonas_bestiarum_S27_bc27__testmultiplegenomes.RAST.CDS.2166 or Aeromonas_bestiarum_S27_bc27__testmultiplegenomes.RAST.CDS.2179.
- 3-Oxohexadecanoyl-[acyl-carrier protein] + H+ + NADPH ⇌ R-3-hydroxypalmitoyl-[acyl-carrier protein] + NADP+ in the cytosol. 3-oxoacyl-[acyl-carrier-protein] reductase (n-C16:0) (EC 1.1.1.100, 2.3.1.-, 2.3.1.85), encoded by Aeromonas_bestiarum_S27_bc27__testmultiplegenomes.RAST.CDS.2164 or Aeromonas_bestiarum_S27_bc27__testmultiplegenomes.RAST.CDS.725.
- R-3-hydroxypalmitoyl-[acyl-carrier protein] → H2O + trans-Hexadec-2-enoyl-[acyl-carrier protein] in the cytosol. 3-hydroxyacyl-[acyl-carrier-protein] dehydratase (n-C16:0) (EC 2.3.1.-, 2.3.1.85, 2.3.1.86), encoded by Aeromonas_bestiarum_S27_bc27__testmultiplegenomes.RAST.CDS.1881 or Aeromonas_bestiarum_S27_bc27__testmultiplegenomes.RAST.CDS.760.
- H+ + NADH + trans-Hexadec-2-enoyl-[acyl-carrier protein] → NAD+ + Palmitoyl-ACP (n-C16:0ACP) in the cytosol. enoyl-[acyl-carrier-protein] reductase (NADH) (n-C16:0) (EC 1.3.1.9), encoded by Aeromonas_bestiarum_S27_bc27__testmultiplegenomes.RAST.CDS.1142 or Aeromonas_bestiarum_S27_bc27__testmultiplegenomes.RAST.CDS.3042.
- H+ + Malonyl-[acyl-carrier protein] + Palmitoyl-ACP (n-C16:0ACP) → 3-Oxooctadecanoyl-[acyl-carrier protein] + acyl carrier protein + CO2 in the cytosol. 3-oxoacyl-[acyl-carrier-protein] synthase (n-C18:0) (EC 2.3.1.41), encoded by Aeromonas_bestiarum_S27_bc27__testmultiplegenomes.RAST.CDS.431 or Aeromonas_bestiarum_S27_bc27__testmultiplegenomes.RAST.CDS.727 or Aeromonas_bestiarum_S27_bc27__testmultiplegenomes.RAST.CDS.2166 or Aeromonas_bestiarum_S27_bc27__testmultiplegenomes.RAST.CDS.2179.
- 3-Oxooctadecanoyl-[acyl-carrier protein] + H+ + NADPH ⇌ (R)-3-Hydroxyoctadecanoyl-[acyl-carrier protein] + NADP+ in the cytosol. 3-oxoacyl-[acyl-carrier-protein] reductase (n-C18:0) (EC 1.1.1.100), encoded by Aeromonas_bestiarum_S27_bc27__testmultiplegenomes.RAST.CDS.725.
- (R)-3-Hydroxyoctadecanoyl-[acyl-carrier protein] → H2O + trans-octadec-2-enoyl-[acyl-carrier protein] in the cytosol. 3-hydroxyacyl-[acyl-carrier-protein] dehydratase (n-C18:0) (EC 2.3.1.-, 4.2.1.-, 4.2.1.61), encoded by Aeromonas_bestiarum_S27_bc27__testmultiplegenomes.RAST.CDS.1881.
- acyl carrier protein + ATP + Decanoate (n-C10:0) → AMP + Decanoyl-ACP (n-C10:0ACP) + Diphosphate in the cytosol. acyl-[acyl-carrier-protein] synthetase  (n-C10:0) (EC 6.2.1.20), encoded by Aeromonas_bestiarum_S27_bc27__testmultiplegenomes.RAST.CDS.2177 or Aeromonas_bestiarum_S27_bc27__testmultiplegenomes.RAST.CDS.726 or Aeromonas_bestiarum_S27_bc27__testmultiplegenomes.RAST.CDS.2176.
- Decanoyl-ACP (n-C10:0ACP) + H+ + Malonyl-[acyl-carrier protein] → 3-Oxododecanoyl-[acyl-carrier protein] + acyl carrier protein + CO2 in the cytosol. 3-oxoacyl-[acyl-carrier-protein] synthase (n-C12:0) (EC 2.3.1.86), encoded by Aeromonas_bestiarum_S27_bc27__testmultiplegenomes.RAST.CDS.431 or Aeromonas_bestiarum_S27_bc27__testmultiplegenomes.RAST.CDS.727 or Aeromonas_bestiarum_S27_bc27__testmultiplegenomes.RAST.CDS.2166 or Aeromonas_bestiarum_S27_bc27__testmultiplegenomes.RAST.CDS.2179.
- 3-Oxododecanoyl-[acyl-carrier protein] + H+ + NADPH ⇌ (R)-3-Hydroxydodecanoyl-[acyl-carrier protein] + NADP+ in the cytosol. 3-oxoacyl-[acyl-carrier-protein] reductase (n-C12:0) (EC 1.1.1.100, 2.3.1.-, 2.3.1.85), encoded by Aeromonas_bestiarum_S27_bc27__testmultiplegenomes.RAST.CDS.725.
- (R)-3-Hydroxydodecanoyl-[acyl-carrier protein] → H2O + trans-Dodec-2-enoyl-[acyl-carrier protein] in the cytosol. 3-hydroxyacyl-[acyl-carrier-protein] dehydratase (n-C12:0) (EC 2.3.1.-, 2.3.1.85, 2.3.1.86), encoded by Aeromonas_bestiarum_S27_bc27__testmultiplegenomes.RAST.CDS.1881 or Aeromonas_bestiarum_S27_bc27__testmultiplegenomes.RAST.CDS.760.
- H+ + NADH + trans-Dodec-2-enoyl-[acyl-carrier protein] → Dodecanoyl-ACP (n-C12:0ACP) + NAD+ in the cytosol. enoyl-[acyl-carrier-protein] reductase (NADH) (n-C12:0) (EC 2.3.1.-), encoded by Aeromonas_bestiarum_S27_bc27__testmultiplegenomes.RAST.CDS.1142 or Aeromonas_bestiarum_S27_bc27__testmultiplegenomes.RAST.CDS.3042.
- Acetoacetyl-ACP + H+ + NADPH ⇌ (3R)-3-Hydroxyacyl-[acyl-carrier protein] + NADP+ in the cytosol. 3-oxoacyl-[acyl-carrier-protein] reductase (n-C4:0) (EC 1.1.1.100), encoded by Aeromonas_bestiarum_S27_bc27__testmultiplegenomes.RAST.CDS.2164 or Aeromonas_bestiarum_S27_bc27__testmultiplegenomes.RAST.CDS.725.
- (3R)-3-Hydroxyacyl-[acyl-carrier protein] → But-2-enoyl-[acyl-carrier protein] + H2O in the cytosol. 3-hydroxyacyl-[acyl-carrier-protein] dehydratase (n-C4:0) (EC 4.2.1.58), encoded by Aeromonas_bestiarum_S27_bc27__testmultiplegenomes.RAST.CDS.760.
- But-2-enoyl-[acyl-carrier protein] + H+ + NADH → Butyryl-ACP (n-C4:0ACP) + NAD+ in the cytosol. enoyl-[acyl-carrier-protein] reductase (NADH) (n-C4:0) (EC 2.3.1.-), encoded by Aeromonas_bestiarum_S27_bc27__testmultiplegenomes.RAST.CDS.3042 or Aeromonas_bestiarum_S27_bc27__testmultiplegenomes.RAST.CDS.1142.
- Butyryl-ACP (n-C4:0ACP) + H+ + Malonyl-[acyl-carrier protein] → 3-Oxohexanoyl-[acyl-carrier protein] + acyl carrier protein + CO2 in the cytosol. 3-oxoacyl-[acyl-carrier-protein] synthase (n-C6:0) (EC 2.3.1.86), encoded by Aeromonas_bestiarum_S27_bc27__testmultiplegenomes.RAST.CDS.431 or Aeromonas_bestiarum_S27_bc27__testmultiplegenomes.RAST.CDS.2163 or Aeromonas_bestiarum_S27_bc27__testmultiplegenomes.RAST.CDS.727 or Aeromonas_bestiarum_S27_bc27__testmultiplegenomes.RAST.CDS.2166 or Aeromonas_bestiarum_S27_bc27__testmultiplegenomes.RAST.CDS.2179.
- 3-Oxohexanoyl-[acyl-carrier protein] + H+ + NADPH ⇌ (R)-3-Hydroxyhexanoyl-[acyl-carrier protein] + NADP+ in the cytosol. 3-oxoacyl-[acyl-carrier-protein] reductase (n-C6:0) (EC 1.1.1.100, 2.3.1.-, 2.3.1.85), encoded by Aeromonas_bestiarum_S27_bc27__testmultiplegenomes.RAST.CDS.2164 or Aeromonas_bestiarum_S27_bc27__testmultiplegenomes.RAST.CDS.725.
- (R)-3-Hydroxyhexanoyl-[acyl-carrier protein] → H2O + trans-Hex-2-enoyl-[acyl-carrier protein] in the cytosol. 3-hydroxyacyl-[acyl-carrier-protein] dehydratase (n-C6:0) (EC 2.3.1.-, 2.3.1.85, 2.3.1.86), encoded by Aeromonas_bestiarum_S27_bc27__testmultiplegenomes.RAST.CDS.1881 or Aeromonas_bestiarum_S27_bc27__testmultiplegenomes.RAST.CDS.760.
- H+ + NADH + trans-Hex-2-enoyl-[acyl-carrier protein] → Hexanoyl-ACP (n-C6:0ACP) + NAD+ in the cytosol. enoyl-[acyl-carrier-protein] reductase (NADH) (n-C6:0) (EC 2.3.1.-), encoded by Aeromonas_bestiarum_S27_bc27__testmultiplegenomes.RAST.CDS.3042 or Aeromonas_bestiarum_S27_bc27__testmultiplegenomes.RAST.CDS.1142.
- H+ + Hexanoyl-ACP (n-C6:0ACP) + Malonyl-[acyl-carrier protein] → 3-Oxooctanoyl-[acyl-carrier protein] + acyl carrier protein + CO2 in the cytosol. 3-oxoacyl-[acyl-carrier-protein] synthase (n-C8:0) (EC 2.3.1.86), encoded by Aeromonas_bestiarum_S27_bc27__testmultiplegenomes.RAST.CDS.431 or Aeromonas_bestiarum_S27_bc27__testmultiplegenomes.RAST.CDS.2163 or Aeromonas_bestiarum_S27_bc27__testmultiplegenomes.RAST.CDS.727 or Aeromonas_bestiarum_S27_bc27__testmultiplegenomes.RAST.CDS.2166 or Aeromonas_bestiarum_S27_bc27__testmultiplegenomes.RAST.CDS.2179.
- 3-Oxooctanoyl-[acyl-carrier protein] + H+ + NADPH ⇌ (R)-3-Hydroxyoctanoyl-[acyl-carrier protein] + NADP+ in the cytosol. 3-oxoacyl-[acyl-carrier-protein] reductase (n-C8:0) (EC 1.1.1.100, 2.3.1.-, 2.3.1.85), encoded by Aeromonas_bestiarum_S27_bc27__testmultiplegenomes.RAST.CDS.2164 or Aeromonas_bestiarum_S27_bc27__testmultiplegenomes.RAST.CDS.725.
- (R)-3-Hydroxyoctanoyl-[acyl-carrier protein] → H2O + trans-Oct-2-enoyl-[acyl-carrier protein] in the cytosol. 3-hydroxyacyl-[acyl-carrier-protein] dehydratase (n-C8:0) (EC 2.3.1.-, 2.3.1.85, 2.3.1.86), encoded by Aeromonas_bestiarum_S27_bc27__testmultiplegenomes.RAST.CDS.1881 or Aeromonas_bestiarum_S27_bc27__testmultiplegenomes.RAST.CDS.760.
- H+ + NADH + trans-Oct-2-enoyl-[acyl-carrier protein] → NAD+ + Octanoyl-ACP (n-C8:0ACP) in the cytosol. enoyl-[acyl-carrier-protein] reductase (NADH) (n-C8:0) (EC 2.3.1.-), encoded by Aeromonas_bestiarum_S27_bc27__testmultiplegenomes.RAST.CDS.1142 or Aeromonas_bestiarum_S27_bc27__testmultiplegenomes.RAST.CDS.3042.
- H+ + Malonyl-[acyl-carrier protein] + Octanoyl-ACP (n-C8:0ACP) → 3-Oxodecanoyl-[acyl-carrier protein] + acyl carrier protein + CO2 in the cytosol. 3-oxoacyl-[acyl-carrier-protein] synthase (n-C10:0) (EC 2.3.1.86), encoded by Aeromonas_bestiarum_S27_bc27__testmultiplegenomes.RAST.CDS.431 or Aeromonas_bestiarum_S27_bc27__testmultiplegenomes.RAST.CDS.727 or Aeromonas_bestiarum_S27_bc27__testmultiplegenomes.RAST.CDS.2166 or Aeromonas_bestiarum_S27_bc27__testmultiplegenomes.RAST.CDS.2179.
- 3-Oxodecanoyl-[acyl-carrier protein] + H+ + NADPH ⇌ (R)-3-Hydroxydecanoyl-[acyl-carrier protein] + NADP+ in the cytosol. 3-oxoacyl-[acyl-carrier-protein] reductase (n-C10:0) (EC 1.1.1.100, 2.3.1.-, 2.3.1.85), encoded by Aeromonas_bestiarum_S27_bc27__testmultiplegenomes.RAST.CDS.2164 or Aeromonas_bestiarum_S27_bc27__testmultiplegenomes.RAST.CDS.725.
- (R)-3-Hydroxydecanoyl-[acyl-carrier protein] → H2O + trans-Dec-2-enoyl-[acyl-carrier protein] in the cytosol. 3-hydroxyacyl-[acyl-carrier-protein] dehydratase (n-C10:0) (EC 2.3.1.-, 2.3.1.85, 2.3.1.86), encoded by Aeromonas_bestiarum_S27_bc27__testmultiplegenomes.RAST.CDS.760.
- H+ + NADH + trans-Dec-2-enoyl-[acyl-carrier protein] → Decanoyl-ACP (n-C10:0ACP) + NAD+ in the cytosol. enoyl-[acyl-carrier-protein] reductase (NADH) (n-C10:0) (EC 2.3.1.-), encoded by Aeromonas_bestiarum_S27_bc27__testmultiplegenomes.RAST.CDS.3042 or Aeromonas_bestiarum_S27_bc27__testmultiplegenomes.RAST.CDS.1142.